Terpenoid backbone biosynthesis - Candidatus Bodocaedibacter vickermanii
KEGG pathway pbal00900
Organism: Candidatus Bodocaedibacter vickermanii (Prokaryotes > Bacteria > Alphaproteobacteria > Bodocaedibacter)
Derived from the reference map by orthology, which does not show that the pathway is active here.
Only part of this genome's gene assignments is listed here.
Class: Metabolism > Metabolism of terpenoids and polyketides

## Reactions
- Acetyl-CoA <=> Acetoacetyl-CoA. 2 Acetyl-CoA <=> CoA + Acetoacetyl-CoA (R00238, EC 2.3.1.9). Catalysed by acetyl-CoA C-acetyltransferase: thlA (CPBP_00279).
- trans,trans-Farnesyl diphosphate => di-trans,poly-cis-Undecaprenyl diphosphate. trans,trans-Farnesyl diphosphate + 8 Isopentenyl diphosphate <=> di-trans,poly-cis-Undecaprenyl diphosphate + 8 Diphosphate (R06447, EC 2.5.1.31). Catalysed by undecaprenyl diphosphate synthase: uppS (CPBP_00489).
- trans,trans-Farnesyl diphosphate => all-trans-Octaprenyl diphosphate. trans,trans-Farnesyl diphosphate + 5 Isopentenyl diphosphate <=> all-trans-Octaprenyl diphosphate + 5 Diphosphate (R09248, EC 2.5.1.90). Catalysed by octaprenyl-diphosphate synthase: sdsA (CPBP_00007).
